PpGpp biosynthesis in Marisediminicola antarctica

Class: Purine metabolism. Proteins placed by automatic annotation (unreviewed entries).

Sub-pathway: ppGpp from GTP
Step 1 of 2: GTP diphosphokinase (EC 2.7.6.5). Genes: BHD05_10300 (A0A7L5AHD5)
  GTP + ATP = guanosine 3'-diphosphate 5'-triphosphate + AMP [RHEA:22088]
